FAD biosynthesis in Planococcus citreus

Class: Cofactor biosynthesis. Proteins placed by automatic annotation (unreviewed entries).

Sub-pathway: FAD from FMN
Step 1 of 1: FAD synthase (EC 2.7.7.2); riboflavin kinase (EC 2.7.1.26). Genes: DFR62_0219 (A0A497YGK3)
  FMN + ATP + H(+) = FAD + diphosphate [RHEA:17237]
  riboflavin + ATP = FMN + ADP + H(+) [RHEA:14357]
